One subsystem of AGORA2 Klebsiella pneumoniae ERR2221116, a genome-scale metabolic model of Klebsiella pneumoniae ERR2221116, version 2.01: 4 reactions and 7 genes.
Reactions are grouped by the subsystem they have in other AGORA2 strains.

reaction | equation | compartment | EC | gene rule | PMID
2,3-dihydroxybenzoate adenylate synthase | 2,3-Dihydroxybenzoate + ATP + H+ → (2,3-Dihydroxybenzoyl)adenylate + Diphosphate | cytoplasm | 2.7.7.58 | ERR2221116.contigs.RAST.CDS.2724 | -
Malonate decarboxylase | Malonate + H+ → Acetate + CO2 | cytoplasm | 4.1.1.89 | ERR2221116.contigs.RAST.CDS.187 and ERR2221116.contigs.RAST.CDS.191 and ERR2221116.contigs.RAST.CDS.190 and unknown genes and ERR2221116.contigs.RAST.CDS.189 | -
NADPH protein-disulfide oxidoreductase | NADP+ + Protein dithiol ⇌ H+ + NADPH + Protein disulfide | cytoplasm | - | ERR2221116.contigs.RAST.CDS.4762 | -
Peptide-methionine thioredoxin-disulfide S-oxidoreductase | H2O + Peptide-L-methionine + Oxidized thioredoxin ⇌ Peptide-L-methionine (R)-S-oxide + Reduced thioredoxin | cytoplasm | - | ERR2221116.contigs.RAST.CDS.2355 | -

Genes: ERR2221116.contigs.RAST.CDS.2724, ERR2221116.contigs.RAST.CDS.187, ERR2221116.contigs.RAST.CDS.191, ERR2221116.contigs.RAST.CDS.190, ERR2221116.contigs.RAST.CDS.189, ERR2221116.contigs.RAST.CDS.4762, ERR2221116.contigs.RAST.CDS.2355

Subsystem: Others